GMP biosynthesis in Streptomyces phaeolivaceus

Class: Purine metabolism. Proteins placed by automatic annotation (unreviewed entries).

Sub-pathway: GMP from XMP (L-Gln route)
Step 1 of 1: GMP synthase (glutamine-hydrolyzing) (EC 6.3.5.2). Genes: guaA (F9278_31110, A0A5P8KA30)
  XMP + L-glutamine + ATP + H2O = GMP + L-glutamate + AMP + diphosphate + 2 H(+) [RHEA:11680]
